2740517.4 (emmamglass/ProbioticsAndWomensHealth): Propanoate metabolism
Organism: Pseudomonas urethralis
10 reactions and 14 genes.
The model file names no subsystems; reactions are grouped by the subsystem or pathway that their identifiers have in BiGG, VMH, KEGG or MetaCyc, so a group may be only a fragment of its pathway.
Identifiers like ppg:PputGB1_4701 are KEGG genes, often of other species, which seem to stand in for this genome's matching genes.

- Propionate + ATP => Propionyladenylate + PPi in the cytosol. ATP:propanoate adenyltransferase (EC 6.2.1.1, 6.2.1.17), encoded by ppg:PputGB1_4701 or ppt:PPS_1825 or ppuh:B479_19045 or hyb:Q5W_03760 or ppt:PPS_1931.
- CoA + Propionyladenylate <=> AMP + H+ + Propionyl-CoA in the cytosol. Propionyladenylate:Coa Propionyltransferase (EC 6.2.1.1, 6.2.1.17), encoded by ppg:PputGB1_4701 or ppt:PPS_1825 or ppuh:B479_19045 or hyb:Q5W_03760 or ppt:PPS_1931.
- H2O + Oxaloacetate + Propionyl-CoA => 2-Methylcitrate + CoA + H+ in the cytosol. Propanoyl-Coa:Oxaloacetate C-Propanoyltransferase (EC 2.3.3.5, 4.1.3.31), encoded by pput:L483_09435.
- 2-Methylcitrate <=> H2O + cis-2-Methylaconitate in the cytosol. 2-Hydroxybutane-1,2,3-tricarboxylate hydro-lyase (EC 4.2.1.79), encoded by ppb:PPUBIRD1_3348.
- cis-2-Methylaconitate + H2O <=> Methylisocitrate in the cytosol. 2-Methylisocitrate Dehydratase (EC 4.2.1.99), encoded by ppf:Pput_3431.
- Methylisocitrate <=> Pyruvate + Succinate in the cytosol. (2S,3R)-3-Hydroxybutane-1,2,3-tricarboxylate pyruvate-lyase (EC 4.1.3.30), encoded by bcv:Bcav_0568 or ppuh:B479_09485.
- Propionate + ATP + CoA <=> ADP + Phosphate + Propionyl-CoA in the cytosol. Propanoate:CoA ligase (ADP-forming) (EC 6.2.1.13), encoded by mez:Mtc_1391.
- Phosphate + Propionyl-CoA <=> CoA + Propionyl phosphate in the cytosol. PTAALT-RXN (EC 2.3.1.-, 2.3.1.222, 2.3.1.8), encoded by ppw:PputW619_4415.
- ATP + Propionate <=> Propionyl phosphate + ADP in the cytosol. ATP:propanoate phosphotransferase (EC 2.7.2.1, 2.7.2.15), encoded by achr:C2U31_11105.
- 1-Aminocyclopropane-1-carboxylate + H2O <=> NH3 + 2-Oxobutyrate in the cytosol. 1-Aminocyclopropane-1-Carboxylate Deaminase (EC 3.5.99.7, 4.1.99.4-), encoded by ppuh:B479_07720.